L-histidine biosynthesis in Amedibacterium intestinale

Class: Amino-acid biosynthesis. Proteins placed by automatic annotation (unreviewed entries).

Sub-pathway: L-histidine from 5-phospho-alpha-D-ribose 1-diphosphate
Step 8 of 9: histidinol-phosphatase (EC 3.1.3.15). Genes: Aargi30884_15090 (A0A6N4THC1), Aargi30884_22090 (A0A6N4TJB3)
  L-histidinol phosphate + H2O = L-histidinol + phosphate [RHEA:14465]
